Ligand: LAMA2
Organism: Gallus gallus

Receptors in cell-cell communication lists:
- ADGRG6: listed by ConnectomeDB2025; inferred from the human pair; PMID 25695270
- DAG1: listed by ConnectomeDB2025; inferred from the human pair; PMID 16709410, 27526028
- ITGA2: listed by ConnectomeDB2025; inferred from the human pair; PMID 9361014
- ITGA7: listed by ConnectomeDB2025; inferred from the human pair; PMID 11278916, 16413178
- ITGB1 (Integrin beta-1): listed by ConnectomeDB2025; inferred from the human pair; PMID 11278916, 16413178
- ITGB4: listed by ConnectomeDB2025; inferred from the human pair; PMID 7721947
- RPSA2: listed by ConnectomeDB2025; inferred from the human pair; PMID 2970671